# Acarbose and validamycin biosynthesis - Acidihalobacter aeolianus
KEGG pathway aaeo00525
Organism: Acidihalobacter aeolianus (Prokaryotes > Bacteria > other Gammaproteobacteria > Acidihalobacter)
The steps and any description are KEGG's general ones. This genome's genes are matched to them by orthology.
Class: Metabolism > Biosynthesis of other secondary metabolites

[Reactions]
D-Glucose 1-phosphate => dTDP-glucose. dTTP + D-Glucose 1-phosphate <=> Diphosphate + dTDP-glucose (R02328, EC 2.7.7.24). Catalysed by glucose-1-phosphate thymidylyltransferase: BJI67_10680.
dTDP-glucose => dTDP-4-oxo-6-deoxy-D-glucose. dTDP-glucose <=> dTDP-4-oxo-6-deoxy-D-glucose + H2O (R06513, EC 4.2.1.46). Catalysed by dTDP-glucose 4,6-dehydratase: BJI67_10690.
